DTDP-L-rhamnose biosynthesis in Spongiibacter nanhainus

Class: Carbohydrate biosynthesis. Proteins placed by automatic annotation (unreviewed entries).

Member: dTDP-4-dehydrorhamnose 3,5-epimerase (EC 5.1.3.13). Genes: rfbC (I6N98_06220, A0A7T4R349)
  dTDP-4-dehydro-6-deoxy-alpha-D-glucose = dTDP-4-dehydro-beta-L-rhamnose [RHEA:16969]
Member: dTDP-4-dehydrorhamnose reductase (EC 1.1.1.133). Genes: I6N98_14220 (A0A7T4QZB6), rfbD (I6N98_06225, A0A7T4UR48)
  dTDP-beta-L-rhamnose + NADP(+) = dTDP-4-dehydro-beta-L-rhamnose + NADPH + H(+) [RHEA:21796]
